Pentose and glucuronate interconversions - Obesumbacterium proteus
KEGG pathway opo00040
Organism: Obesumbacterium proteus (Prokaryotes > Bacteria > Enterobacteria > Obesumbacterium)
Genes are placed on KEGG's reference pathway by orthology. The organism may not use every step.
Class: Metabolism > Carbohydrate metabolism

## Glucuronate degradation, glucuronate => pyruvate + glyceraldehyde-3P (module M00061, complete in this genome)
Step 1: D-Glucuronate <=> D-Fructuronate (R01482, EC 5.3.1.12). Catalysed by glucuronate isomerase: DSM2777_22045.
Step 2: D-Fructuronate <=> D-Mannonate. D-Mannonate + NAD+ <=> D-Fructuronate + NADH + H+ (R02454, EC 1.1.1.57). Catalysed by fructuronate reductase: DSM2777_12945, DSM2777_19305.
Step 3: D-Mannonate <=> 2-Dehydro-3-deoxy-D-gluconate. D-Mannonate <=> 2-Dehydro-3-deoxy-D-gluconate + H2O (R05606, EC 4.2.1.8). Catalysed by mannonate dehydratase: DSM2777_12950; mannonate dehydratase: DSM2777_19290.
Step 4: 2-Dehydro-3-deoxy-D-gluconate <=> 2-Dehydro-3-deoxy-6-phospho-D-gluconate. ATP + 2-Dehydro-3-deoxy-D-gluconate <=> ADP + 2-Dehydro-3-deoxy-6-phospho-D-gluconate (R01541, EC 2.7.1.45). Catalysed by 2-dehydro-3-deoxygluconokinase: DSM2777_03610, DSM2777_04255.
Step 5: 2-Dehydro-3-deoxy-6-phospho-D-gluconate <=> Pyruvate + D-Glyceraldehyde 3-phosphate. 2-Dehydro-3-deoxy-6-phospho-D-gluconate <=> D-Glyceraldehyde 3-phosphate + Pyruvate (R05605, EC 4.1.2.14). Catalysed by 2-dehydro-3-deoxyphosphogluconate aldolase / (4S)-4-hydroxy-2-oxoglutarate aldolase: DSM2777_09880; 2-dehydro-3-deoxy-phosphogluconate aldolase: DSM2777_13000.

## Galacturonate degradation, bacteria, galacturonate => pyruvate + glyceraldehyde-3P (module M00631, complete in this genome)
Step 1: D-Galacturonate <=> D-Tagaturonate (R01983, EC 5.3.1.12). Catalysed by glucuronate isomerase: DSM2777_22045.
Step 2: D-Tagaturonate => D-Altronate. D-Altronate + NAD+ <=> D-Tagaturonate + NADH + H+ (R02555, EC 1.1.1.58). Catalysed by tagaturonate reductase: DSM2777_22050.
Step 3: D-Altronate => 2-Dehydro-3-deoxy-D-gluconate. D-Altronate <=> 2-Dehydro-3-deoxy-D-gluconate + H2O (R01540, EC 4.2.1.7). Catalysed by altronate hydrolase: DSM2777_22055.
Step 4: 2-Dehydro-3-deoxy-D-gluconate <=> 2-Dehydro-3-deoxy-6-phospho-D-gluconate. Reaction R01541 (DSM2777_03610, DSM2777_04255), as in step 4 of module M00061.
Step 5: 2-Dehydro-3-deoxy-6-phospho-D-gluconate <=> Pyruvate + D-Glyceraldehyde 3-phosphate. Reaction R05605 (DSM2777_09880, DSM2777_13000), as in step 5 of module M00061.

## Further reactions
* UDP-glucose <=> UDP-glucuronate. UDP-glucose + H2O + 2 NAD+ <=> UDP-glucuronate + 2 NADH + 2 H+ (R00286, EC 1.1.1.22). Catalysed by UDPglucose 6-dehydrogenase: DSM2777_10195.
* D-Xylulose <=> D-Xylulose 5-phosphate. ATP + D-Xylulose <=> ADP + D-Xylulose 5-phosphate (R01639, EC 2.7.1.17). Catalysed by xylulokinase: DSM2777_03710.
* D-Glucose 1-phosphate => UDP-glucose. UTP + D-Glucose 1-phosphate <=> Diphosphate + UDP-glucose (R00289, EC 2.7.7.9). Catalysed by UTP--glucose-1-phosphate uridylyltransferase: DSM2777_10180.
* L-Gulonate <=> D-Fructuronate. L-Gulonate + NAD+ <=> D-Fructuronate + NADH + H+ (R10848, EC 1.1.1.380). Catalysed by L-gulonate 5-dehydrogenase: DSM2777_19295.
* 3-Dehydro-L-gulonate <=> (4R,5S)-4,5,6-Trihydroxy-2,3-dioxohexanoate. 3-Dehydro-L-gulonate + NAD+ <=> (4R,5S)-4,5,6-Trihydroxy-2,3-dioxohexanoate + NADH + H+ (R02637, EC 1.1.1.130). Catalysed by 3-dehydro-L-gulonate 2-dehydrogenase: DSM2777_06205.
* 3-Dehydro-L-gulonate <=> (4R,5S)-4,5,6-Trihydroxy-2,3-dioxohexanoate. 3-Dehydro-L-gulonate + NADP+ <=> (4R,5S)-4,5,6-Trihydroxy-2,3-dioxohexanoate + NADPH + H+ (R02639, EC 1.1.1.130). Catalysed by 3-dehydro-L-gulonate 2-dehydrogenase: DSM2777_06205.
* 3-Dehydro-L-gulonate => 3-Dehydro-L-gulonate 6-phosphate. 3-Dehydro-L-gulonate + ATP <=> 3-Dehydro-L-gulonate 6-phosphate + ADP (R07127, EC 2.7.1.53). Catalysed by L-xylulokinase: DSM2777_06225.
* 3-Dehydro-L-gulonate 6-phosphate => L-Xylulose 5-phosphate. 3-Dehydro-L-gulonate 6-phosphate + H+ <=> L-Xylulose 5-phosphate + CO2 (R07125, EC 4.1.1.85). Catalysed by 3-dehydro-L-gulonate-6-phosphate decarboxylase: ulaD (DSM2777_04725), sgbH (DSM2777_06230).
* L-Xylulose <=> L-Xylulose 5-phosphate. ATP + L-Xylulose <=> ADP + L-Xylulose 5-phosphate (R01901, EC 2.7.1.53). Catalysed by L-xylulokinase: DSM2777_06225.
* L-Xylulose <=> L-Xylulose 1-phosphate. ATP + L-Xylulose <=> ADP + L-Xylulose 1-phosphate (R01902, EC 2.7.1.5). Catalysed by rhamnulokinase: DSM2777_11445.
* L-Xylulose 1-phosphate <=> Glycerone phosphate + Glycolaldehyde (R01785, EC 4.1.2.19). Catalysed by rhamnulose-1-phosphate aldolase: DSM2777_11435.
* D-Xylose <=> D-Xylulose (R01432, EC 5.3.1.5). Catalysed by xylose isomerase: DSM2777_03705.
* 5-Dehydro-4-deoxy-D-glucuronate <=> (4S)-4,6-Dihydroxy-2,5-dioxohexanoate (R04383, EC 5.3.1.17). Catalysed by 4-deoxy-L-threo-5-hexosulose-uronate ketol-isomerase: DSM2777_15480.
* 4-Deoxy-L-threo-hex-4-enopyranuronate <=> 5-Dehydro-4-deoxy-D-glucuronate (R13196, EC 4.2.99.25). Catalysed by unsaturated pyranuronate lyase: DSM2777_20915.
* 2-Dehydro-3-deoxy-D-gluconate <=> (4S)-4,6-Dihydroxy-2,5-dioxohexanoate. 2-Dehydro-3-deoxy-D-gluconate + NAD+ <=> (4S)-4,6-Dihydroxy-2,5-dioxohexanoate + NADH + H+ (R01542, EC 1.1.1.127). Catalysed by 2-dehydro-3-deoxy-D-gluconate 5-dehydrogenase: DSM2777_15475.
* D-Ribulose 5-phosphate <=> D-Xylulose 5-phosphate (R01529, EC 5.1.3.1). Catalysed by ribulose-phosphate 3-epimerase: DSM2777_04885, DSM2777_18590.
* D-Arabinose <=> D-Ribulose (R01577, EC 5.3.1.3). Catalysed by L-fucose/D-arabinose isomerase: fucI (DSM2777_00210).
* D-Ribulose <=> D-Ribulose 5-phosphate. ATP + D-Ribulose <=> ADP + D-Ribulose 5-phosphate (R01526, EC 2.7.1.16). Catalysed by L-ribulokinase: DSM2777_16235.
* D-Ribulose => D-Ribulose 1-phosphate. ATP + D-Ribulose <=> ADP + D-Ribulose 1-phosphate (R12695, EC 2.7.1.51). Catalysed by L-fuculokinase: DSM2777_00215.
* D-Ribulose 1-phosphate <=> Glycerone phosphate + Glycolaldehyde (R12696, EC 4.1.2.17). Catalysed by L-fuculose-phosphate aldolase: DSM2777_00200.
* L-Arabinose <=> L-Ribulose (R01761, EC 5.3.1.4). Catalysed by L-arabinose isomerase: DSM2777_16230.
* L-Ribulose <=> L-Ribulose 5-phosphate. ATP + L-Ribulose <=> ADP + L-Ribulose 5-phosphate (R02439, EC 2.7.1.16). Catalysed by L-ribulokinase: DSM2777_16235.
* L-Ribulose 5-phosphate <=> L-Xylulose 5-phosphate (R03244, EC 5.1.3.22). Catalysed by L-ribulose-5-phosphate 3-epimerase: DSM2777_04720, DSM2777_06235.
* L-Ribulose 5-phosphate <=> D-Xylulose 5-phosphate (R05850, EC 5.1.3.4). Catalysed by L-ribulose-5-phosphate 4-epimerase: araD (DSM2777_04715), araD (DSM2777_06240), araD (DSM2777_14805).

## Modules complete in this genome
* Glucuronate degradation, glucuronate => pyruvate + glyceraldehyde-3P (M00061)
* Galacturonate degradation, bacteria, galacturonate => pyruvate + glyceraldehyde-3P (M00631)
